Carbohydrate-active enzymes of one genome, by CAZy family (locus or protein name [GenBank protein]).
Glycoside Hydrolases (GH) in 67 proteins; GlycosylTransferases (GT) in 47 proteins; Polysaccharide Lyases (PL) in 1 proteins; Carbohydrate Esterases (CE) in 5 proteins; Carbohydrate-Binding Modules (CBM) in 12 proteins

GH1
  AM364_00585 [ARA39048.1]
  AM364_27080 [ARA43826.1]
  AM364_07400 [ARA40260.1]
  AM364_01750 [ARA39258.1]
  AM364_26625 [ARA43742.1]
  AM364_03380 [ARA39560.1]
  AM364_13400 [ARA41331.1]
GH2
  AM364_09335 (fragment) [ARA40604.1]
  AM364_27725 (LacZ) [ARA44184.1]
GH3
  AM364_12005 [ARA41088.1]
  AM364_03420 [ARA39568.1]
GH4
  AM364_10980 [ARA40907.1]
  AM364_20285 [ARA42579.1]
  AM364_22545 [ARA42983.1]
  AM364_10595 [ARA40834.1]
  AM364_08875 [ARA40518.1]
  AM364_22935 [ARA43054.1]
  AM364_19445 [ARA44075.1]
GH5+CBM35
  AM364_00580 [ARA39047.1]
GH8
  AM364_23800 [ARA43206.1]
  AM364_23745 [ARA43199.1]
GH13
  AM364_23485 [ARA43153.1]
  AM364_08055 [ARA40382.1]
  AM364_19435 [ARA42425.1]
  AM364_04815 [ARA39812.1]
GH18
  AM364_11170 [ARA40942.1]
GH19
  AM364_02380 [ARA39371.1]
GH23
  AM364_20615 [ARA42642.1]
  AM364_05475 (EmtA) [ARA39930.1]
  AM364_01355 [ARA39181.1]
  AM364_18215 [ARA44067.1]
  AM364_26275 [ARA43674.1]
GH23+CBM50+CBM50
  AM364_16905 [ARA41969.1]
GH31
  AM364_13375 [ARA41327.1]
  AM364_22925 [ARA43052.1]
GH32
  AM364_15265 [ARA41671.1]
  AM364_27020 [ARA44127.1]
GH36
  AM364_21920 [ARA42873.1]
GH37
  AM364_05485 (TreA) [ARA39932.1]
  AM364_23870 (TreF) [ARA43220.1]
GH42
  AM364_15715 [ARA41751.1]
  AM364_19645 [ARA42466.1]
GH43
  AM364_17515 [ARA42075.1]
GH43+CBM91
  AM364_26170 [ARA43655.1]
  AM364_18940 [ARA42339.1]
GH53
  AM364_15720 [ARA41752.1]
GH77
  AM364_24310 [ARA43307.1]
GH78
  AM364_08125 [ARA40393.1]
GH102
  AM364_00070 [ARA38953.1]
GH103
  AM364_00695 [ARA39068.1]
GH105
  AM364_04980 [ARA39841.1]
GH108
  AM364_11645 [ARA41026.1]
GH186
  AM364_12230 (MdoG) [ARA41129.1]
  AM364_07490 (MdoD) [ARA40278.1]
GHnc
  AM364_29225 [ARA44453.1]
  AM364_30150 [ARA44612.1]
  AM364_23495 [ARA43154.1]
  AM364_29600 [ARA44521.1]
  AM364_04345 [ARA39736.1]
  AM364_27940 [ARA44220.1]
  AM364_10450 [ARA40808.1]
  AM364_12050 [ARA41095.1]
GT2
  AM364_23290 [ARA43116.1]
  AM364_03885 [ARA39651.1]
  AM364_12225 [ARA41128.1]
  AM364_23355 [ARA43129.1]
  AM364_23725 [ARA43195.1]
  AM364_20225 [ARA42568.1]
  AM364_03895 [ARA39653.1]
  AM364_23280 [ARA43114.1]
  AM364_23985 [ARA43243.1]
  AM364_03875 [ARA39649.1]
  AM364_23790 (BcsA) [ARA43205.1]
GT4
  AM364_12590 [ARA41189.1]
  AM364_03770 [ARA39631.1]
  AM364_23300 [ARA43118.1]
  AM364_23295 [ARA43117.1]
  AM364_03880 [ARA39650.1]
GT4+GT2
  AM364_19015 [ARA42353.1]
GT5
  AM364_24255 [ARA43296.1]
GT9
  AM364_23305 [ARA43119.1]
  AM364_23335 [ARA43125.1]
  AM364_11275 [ARA40962.1]
  AM364_23330 [ARA43124.1]
  AM364_23315 [ARA43121.1]
GT19
  AM364_17060 [ARA41993.1]
GT20
  AM364_04965 [ARA39838.1]
GT26
  AM364_03790 [ARA39635.1]
  AM364_21405 [ARA42780.1]
GT28
  AM364_17620 [ARA42096.1]
GT30
  AM364_23285 [ARA43115.1]
GT35
  AM364_24305 [ARA43306.1]
  AM364_24260 [ARA43297.1]
GT51
  AM364_01525 [ARA39214.1]
  AM364_25180 [ARA43472.1]
  AM364_17235 [ARA42024.1]
  AM364_24410 [ARA43327.1]
GT56
  AM364_21415 [ARA42782.1]
GT73
  AM364_23325 [ARA43123.1]
GT83
  AM364_24000 [ARA43246.1]
GT111+GT8
  AM364_03865 [ARA39647.1]
GT119
  AM364_17625 [ARA42097.1]
  AM364_14405 [ARA41506.1]
GT120
  AM364_21410 [ARA42781.1]
GT121
  AM364_23320 [ARA43122.1]
GTnc
  AM364_03785 [ARA39634.1]
  AM364_03780 [ARA39633.1]
PL22
  AM364_26985 [ARA43809.1]
CE4
  AM364_08350 [ARA40432.1]
CE4+GH153
  AM364_20220 (PgaB) [ARA44081.1]
CE8
  AM364_13720 [ARA41391.1]
CE9
  AM364_14230 [ARA41479.1]
CE11
  AM364_17590 [ARA42090.1]
CBM34+GH13
  AM364_16175 [ARA41839.1]
CBM41+CBM48+GH13
  AM364_17255 [ARA42028.1]
CBM48+GH13
  AM364_24245 [ARA43294.1]
  AM364_24240 [ARA43293.1]
CBM50
  AM364_00405 (NlpD) [ARA39017.1]
  AM364_26700 [ARA43755.1]
  AM364_05070 [ARA39859.1]

This is Klebsiella pneumoniae AR_0117.